# Protein export - Ancylobacter novellus
KEGG pathway sno03060
Organism: Ancylobacter novellus (Prokaryotes > Bacteria > Alphaproteobacteria > Ancylobacter)
Derived from the reference map by orthology, which does not show that the pathway is active here.
Class: Genetic Information Processing > Folding, sorting and degradation

[Genes]
ffs (Snov_R0052): signal recognition particle 4.5S RNA [K01983]
Snov_2790: preprotein translocase, SecA subunit [K03070; EC 7.4.2.8]
Snov_3817: protein-export protein SecB [K03071]
Snov_1429: preprotein translocase, SecE subunit [K03073]
Snov_1874: protein-export membrane protein SecF [K03074]
Snov_1811: preprotein translocase, SecG subunit [K03075]
Snov_1468: preprotein translocase, SecY subunit [K03076]
Snov_1635: signal peptidase I [K03100; EC 3.4.21.89]
Snov_3883: lipoprotein signal peptidase [K03101; EC 3.4.23.36]
Snov_2766: signal recognition particle protein [K03106; EC 3.6.5.4]
Snov_3357: signal recognition particle-docking protein FtsY [K03110]
Snov_1884: twin-arginine translocation protein, TatA/E family subunit [K03116]
Snov_1883: twin-arginine translocation protein, TatB subunit [K03117]
Snov_1882: Sec-independent protein translocase, TatC subunit [K03118]
Snov_1876: preprotein translocase, YajC subunit [K03210]
Snov_0358: membrane protein insertase, YidC/Oxa1 family domain containing protein [K03217]
Snov_1875: protein-export membrane protein SecD [K12257]
